A KEGG organism pathway
Organism: Pseudomonas mucidolens (Prokaryotes > Bacteria > other Gammaproteobacteria > Pseudomonas)
Projected from a reference pathway through KEGG orthologs, so not all of it need apply to this organism.

Reaction sequence 1
1) D-Glucose 1-phosphate => dTDP-glucose. dTTP + D-Glucose 1-phosphate <=> Diphosphate + dTDP-glucose (R02328, EC 2.7.7.24). Catalysed by glucose-1-phosphate thymidylyltransferase: rfbA_1 (NCTC8068_00286).
2) dTDP-glucose => dTDP-4-oxo-6-deoxy-D-glucose. dTDP-glucose <=> dTDP-4-oxo-6-deoxy-D-glucose + H2O (R06513, EC 4.2.1.46). Catalysed by dTDP-glucose 4,6-dehydratase: rfbB (NCTC8068_00287).
3) dTDP-4-oxo-6-deoxy-D-glucose <=> dTDP-4-dehydro-beta-L-rhamnose (R06514, EC 5.1.3.13). Catalysed by dTDP-4-dehydrorhamnose 3,5-epimerase: rfbC (NCTC8068_00285).
4) dTDP-4-dehydro-beta-L-rhamnose => dTDP-L-rhamnose. dTDP-L-rhamnose + NADP+ <=> dTDP-4-dehydro-beta-L-rhamnose + NADPH + H+ (R02777, EC 1.1.1.133). Catalysed by dTDP-4-dehydrorhamnose reductase: rfbD_2 (NCTC8068_04746), rfbD_1 (NCTC8068_00284).

Reaction sequence 2
1) UDP-N-acetyl-alpha-D-glucosamine => UDP-2-acetamido-4-dehydro-2,6-dideoxyglucose. UDP-N-acetyl-alpha-D-glucosamine <=> UDP-2-acetamido-4-dehydro-2,6-dideoxyglucose + H2O (R10266, EC 4.2.1.135). Catalysed by UDP-N-acetylglucosamine 4,6-dehydratase: capD2 (NCTC8068_01784).
2) UDP-2-acetamido-4-dehydro-2,6-dideoxyglucose => UDP-2-acetamido-2,6-dideoxy-alpha-D-glucose. UDP-2-acetamido-4-dehydro-2,6-dideoxyglucose + NADPH + H+ <=> UDP-2-acetamido-2,6-dideoxy-alpha-D-glucose + NADP+ (R12556, EC 1.1.1.426). Catalysed by UDP-N-acetyl-alpha-D-quinovosamine dehydrogenase: orfM (NCTC8068_01782). Alternatively: UDP-2-acetamido-4-dehydro-2,6-dideoxyglucose + NADH + H+ <=> UDP-2-acetamido-2,6-dideoxy-alpha-D-glucose + NAD+ (R12760, EC 1.1.1.426). Catalysed by UDP-N-acetyl-alpha-D-quinovosamine dehydrogenase: orfM.

Reaction sequence 3
1) UDP-N-acetyl-alpha-D-glucosamine <=> UDP-N-acetyl-D-mannosamine (R00420, EC 5.1.3.14). Catalysed by UDP-N-acetylglucosamine 2-epimerase (non-hydrolysing): wecB (NCTC8068_01772).
2) UDP-N-acetyl-D-mannosamine => UDP-N-acetyl-D-mannosaminouronate. UDP-N-acetyl-D-mannosamine + 2 NAD+ + H2O <=> UDP-N-acetyl-D-mannosaminouronate + 2 NADH + 2 H+ (R03317, EC 1.1.1.336). Catalysed by UDP-N-acetyl-D-mannosaminuronic acid dehydrogenase: ywqF (NCTC8068_01773).

Further reactions
  UDP-glucose => UDP-glucuronate. UDP-glucose + H2O + 2 NAD+ <=> UDP-glucuronate + 2 NADH + 2 H+ (R00286, EC 1.1.1.22). Catalysed by UDPglucose 6-dehydrogenase: tuaD (NCTC8068_02559).
  CDP-4-dehydro-6-deoxy-D-glucose => CDP-4-dehydro-3,6-dideoxy-D-glucose. CDP-4-dehydro-3,6-dideoxy-D-glucose + NAD+ + H2O <=> CDP-4-dehydro-6-deoxy-D-glucose + NADH + H+ (R03391, EC 1.17.1.1). Catalysed by CDP-4-dehydro-6-deoxyglucose reductase, E3: ascD (NCTC8068_05182).
  CDP-4-dehydro-6-deoxy-D-glucose => CDP-4-dehydro-3,6-dideoxy-D-glucose. CDP-4-dehydro-3,6-dideoxy-D-glucose + NADP+ + H2O <=> CDP-4-dehydro-6-deoxy-D-glucose + NADPH + H+ (R03392, EC 1.17.1.1). Catalysed by CDP-4-dehydro-6-deoxyglucose reductase, E3: ascD.
  D-Mannose 1-phosphate <=> GDP-mannose. GTP + D-Mannose 1-phosphate <=> Diphosphate + GDP-mannose (R00885, EC 2.7.7.13). Catalysed by mannose-1-phosphate guanylyltransferase / mannose-6-phosphate isomerase: algA (NCTC8068_04332).
  D-Glucose 1-phosphate <=> UDP-glucose. UTP + D-Glucose 1-phosphate <=> Diphosphate + UDP-glucose (R00289, EC 2.7.7.9). Catalysed by UTP--glucose-1-phosphate uridylyltransferase: galU (NCTC8068_02275), gtaB (NCTC8068_03605).
  N-Acetyl-alpha-D-glucosamine 1-phosphate => UDP-N-acetyl-alpha-D-glucosamine. UTP + N-Acetyl-alpha-D-glucosamine 1-phosphate <=> Diphosphate + UDP-N-acetyl-alpha-D-glucosamine (R00416, EC 2.7.7.23). Catalysed by bifunctional UDP-N-acetylglucosamine pyrophosphorylase / glucosamine-1-phosphate N-acetyltransferase: glmU_3 (NCTC8068_05424), glmU_2 (NCTC8068_02719), glmU_1 (NCTC8068_02420).

Other genes on the map
  galE (NCTC8068_03604): UDP-galactose 4-epimerase [K01784; EC 5.1.3.2]

This pathway is O-Antigen nucleotide sugar biosynthesis - Pseudomonas mucidolens.
KEGG pathway pmud00541
Class: Metabolism > Glycan biosynthesis and metabolism

Modules complete in this genome
  CMP-KDO biosynthesis, ribulose-5P => CMP-KDO (M00063)
  dTDP-L-Rha biosynthesis, Glc-1P => dTDP-L-Rha (M00793)
  UDP-QuiNAc biosynthesis, UDP-GlcNAc => UDP-QuiNAc (M01009)
  UDP-ManNAcA biosynthesis, UDP-GlcNAc => UDP-ManNAcA (M01014)
